Carbohydrate-active enzymes of one genome, by CAZy family (JGI protein ids).
Glycoside Hydrolases (GH) in 101 proteins; GlycosylTransferases (GT) in 85 proteins; Carbohydrate Esterases (CE) in 4 proteins; Auxiliary Activitys (AA) in 23 proteins; Carbohydrate-Binding Modules (CBM) in 18 proteins

GH1 (1): 428082
GH2 (3): 468909; 121481; 466780
GH3 (4): 455554; 458700; 46416; 424032
GH5 (7): 435044; 399696; 445564; 468680; 497074; 458264; 441267
GH12 (1): 447818
GH13 (13): 451427; 469938; 36408; 499960; 381046; 425580; 426280; 469079; 477531; 433870; 431210; 451257; 493552
GH13+GH133 (1): 474195
GH15 (1): 491664
GH16 (3): 188625; 468391; 381858
GH17 (3): 445287; 453042; 428782
GH18 (4): 441154; 449769; 466477; 385997
GH18+CBM19 (1): 440945
GH27 (2): 450182; 328464
GH31 (6): 329343; 52086; 301962; 427882; 438257; 456358
GH32 (3): 487178; 435069; 387772
GH32+CBM38 (5): 453989; 96843; 298814; 494125; 329411
GH32+CBM38+CBM38+GH32+GH32 (1): 456635
GH33 (1): 500527
GH35 (1): 431603
GH36 (7): 120943; 493844; 498654; 454986; 468426; 250440; 463351
GH37 (1): 421151
GH38 (1): 489553
GH47 (4): 442153; 404214; 436441; 408889
GH49 (1): 476975
GH63 (1): 442772
GH65 (1): 82679
GH71 (1): 500314
GH72 (3): 443692; 452919; 437302
GH76 (4): 409292; 444759; 456449; 302744
GH81 (2): 444903; 437291
GH85 (1): 450852
GH89 (1): 493682
GH114 (1): 97331
GH125 (1): 379902
GH132 (2): 446407; 389648
GH172 (3): 476911; 454911; 501321
GHnc (2): 328983; 430172
GT1 (5): 395295; 496653; 485652; 492572; 476846
GT2 (9): 379153; 497209; 157957; 410938; 386152; 442809; 406816; 382459; 453798
GT3 (1): 491830
GT4 (5): 411912; 207445; 449126; 499034; 436193
GT8 (5): 436599; 451943; 453627; 480274; 305632
GT8+GT64 (1): 436409
GT15 (7): 441008; 155377; 455427; 138681; 473767; 386276; 437023
GT20 (3): 382359; 497027; 475601
GT21 (1): 398919
GT22 (4): 451636; 437349; 100635; 416861
GT24 (1): 428525
GT25 (1): 434234
GT32 (5): 463099; 94819; 455535; 131183; 440798
GT33 (1): 112313
GT34 (5): 449094; 434411; 440813; 440815; 440819
GT35 (1): 439008
GT39 (3): 464901; 467968; 396583
GT41 (1): 442938
GT48 (1): 237417
GT50 (1): 432786
GT57 (2): 416601; 445647
GT58 (1): 469104
GT59 (1): 450298
GT62 (3): 447626; 429197; 434392
GT66 (1): 398335
GT69 (1): 188260
GT76 (1): 441140
GT90 (1): 454435
GTnc (12): 453390; 405331; 454554; 454717; 454555; 391792; 454541; 454718; 606; 469075; 447848; 188601
CE4 (3): 471502; 407702; 158530
AA1 (9): 386438; 494326; 44653; 409832; 212948; 461285; 387465; 27917; 384370
AA2 (2): 449876; 450204
AA3 (5): 455573; 449109; 463959; 434101; 301913
AA6 (3): 397212; 381127; 437866
AA9 (1): 444971
AA9+CBM1 (1): 25339
CBM18+CBM18+CBM18+AA5 (1): 450532
CBM18+CBM18+CE4 (1): 465352
CBM18+GH16 (1): 380715
CBM21 (1): 292899
CBM32+CBM32+AA5 (1): 56721
CBM48 (3): 431748; 428736; 398135
CBM48+GH13 (1): 402021
CBM50 (1): 434693

Together, these records describe Lipomyces tetrasporus Phaff 51-55 v1.0 (Lipotetr1).